One subsystem of EMBL GEMs Desulfocapsa sulfexigens DSM 10523, a genome-scale metabolic model of Desulfocapsa sulfexigens DSM 10523: 122 reactions and 47 genes.
The model file names no subsystems; reactions are grouped by the subsystem or pathway that their identifiers have in BiGG, VMH, KEGG or MetaCyc, so a group may be only a fragment of its pathway.

reaction | equation | compartment | EC | gene rule | PMID
3-oxoacyl-[acyl-carrier-protein] reductase (n-C4:0) | Acetoacetyl-ACP + H+ + NADPH <-> (3R)-3-Hydroxyacyl-[acyl-carrier protein] + NADP+ | cytosol | 1.1.1.100 | WP_015404551.1 or WP_015404791.1 | -
3-hydroxyacyl-[acyl-carrier-protein] dehydratase (n-C4:0) | (3R)-3-Hydroxyacyl-[acyl-carrier protein] -> But-2-enoyl-[acyl-carrier protein] + H2O | cytosol | 4.2.1.58 | WP_015405705.1 | -
Enoyl-[acyl-carrier-protein] reductase (NADH) (n-C4:0) | But-2-enoyl-[acyl-carrier protein] + H+ + NADH -> Butyryl-ACP (n-C4:0ACP) + NAD+ | cytosol | 2.3.1.- | WP_015403143.1 | -
3-oxoacyl-[acyl-carrier-protein] synthase (n-C6:0) | Butyryl-ACP (n-C4:0ACP) + H+ + Malonyl-[acyl-carrier protein] -> 3-Oxohexanoyl-[acyl-carrier protein] + Acyl carrier protein + CO2 | cytosol | 2.3.1.86 | WP_015402408.1 or WP_015402423.1 or WP_015402430.1 or WP_015403230.1 or WP_015404787.1 or WP_015404793.1 | -
3-oxoacyl-[acyl-carrier-protein] reductase (n-C6:0) | 3-Oxohexanoyl-[acyl-carrier protein] + H+ + NADPH <-> (R)-3-Hydroxyhexanoyl-[acyl-carrier protein] + NADP+ | cytosol | 2.3.1.86 | WP_015404551.1 or WP_015404791.1 | -
3-hydroxyacyl-[acyl-carrier-protein] dehydratase (n-C6:0) | (R)-3-Hydroxyhexanoyl-[acyl-carrier protein] -> H2O + Trans-Hex-2-enoyl-[acyl-carrier protein] | cytosol | 4.2.1.59 | WP_015405705.1 | -
Enoyl-[acyl-carrier-protein] reductase (NADH) (n-C6:0) | H+ + NADH + Trans-Hex-2-enoyl-[acyl-carrier protein] -> Hexanoyl-ACP (n-C6:0ACP) + NAD+ | cytosol | 2.3.1.- | WP_015403143.1 | -
3-oxoacyl-[acyl-carrier-protein] synthase (n-C8:0) | H+ + Hexanoyl-ACP (n-C6:0ACP) + Malonyl-[acyl-carrier protein] -> 3-Oxooctanoyl-[acyl-carrier protein] + Acyl carrier protein + CO2 | cytosol | 2.3.1.86 | WP_015402408.1 or WP_015402423.1 or WP_015402430.1 or WP_015403230.1 or WP_015404787.1 or WP_015404793.1 | -
3-oxoacyl-[acyl-carrier-protein] reductase (n-C8:0) | 3-Oxooctanoyl-[acyl-carrier protein] + H+ + NADPH <-> (R)-3-Hydroxyoctanoyl-[acyl-carrier protein] + NADP+ | cytosol | 2.3.1.86 | WP_015404551.1 or WP_015404791.1 | -
3-hydroxyacyl-[acyl-carrier-protein] dehydratase (n-C8:0) | (R)-3-Hydroxyoctanoyl-[acyl-carrier protein] -> H2O + Trans-Oct-2-enoyl-[acyl-carrier protein] | cytosol | 4.2.1.59 | WP_015405705.1 | -
Enoyl-[acyl-carrier-protein] reductase (NADH) (n-C8:0) | H+ + NADH + Trans-Oct-2-enoyl-[acyl-carrier protein] -> NAD+ + Octanoyl-ACP (n-C8:0ACP) | cytosol | 2.3.1.- | WP_015403143.1 | -
3-oxoacyl-[acyl-carrier-protein] synthase (n-C10:0) | H+ + Malonyl-[acyl-carrier protein] + Octanoyl-ACP (n-C8:0ACP) -> 3-Oxodecanoyl-[acyl-carrier protein] + Acyl carrier protein + CO2 | cytosol | 2.3.1.86 | WP_015402408.1 or WP_015402423.1 or WP_015402430.1 or WP_015403230.1 or WP_015404787.1 or WP_015404793.1 | -
3-oxoacyl-[acyl-carrier-protein] reductase (n-C10:0) | 3-Oxodecanoyl-[acyl-carrier protein] + H+ + NADPH <-> (R)-3-Hydroxydecanoyl-[acyl-carrier protein] + NADP+ | cytosol | 2.3.1.86 | WP_015404551.1 or WP_015404791.1 | -
3-hydroxyacyl-[acyl-carrier-protein] dehydratase (n-C10:0) | (R)-3-Hydroxydecanoyl-[acyl-carrier protein] -> H2O + Trans-Dec-2-enoyl-[acyl-carrier protein] | cytosol | 4.2.1.59 | WP_015405705.1 | -
Enoyl-[acyl-carrier-protein] reductase (NADH) (n-C10:0) | H+ + NADH + Trans-Dec-2-enoyl-[acyl-carrier protein] -> Decanoyl-ACP (n-C10:0ACP) + NAD+ | cytosol | 2.3.1.- | WP_015403143.1 | -
3-oxoacyl-[acyl-carrier-protein] synthase (n-C12:0) | Decanoyl-ACP (n-C10:0ACP) + H+ + Malonyl-[acyl-carrier protein] -> 3-Oxododecanoyl-[acyl-carrier protein] + Acyl carrier protein + CO2 | cytosol | 2.3.1.86 | WP_015402408.1 or WP_015402423.1 or WP_015402430.1 or WP_015403230.1 or WP_015404787.1 or WP_015404793.1 | -
3-oxoacyl-[acyl-carrier-protein] reductase (n-C12:0) | 3-Oxododecanoyl-[acyl-carrier protein] + H+ + NADPH <-> (R)-3-Hydroxydodecanoyl-[acyl-carrier protein] + NADP+ | cytosol | 2.3.1.86 | WP_015404551.1 or WP_015404791.1 | -
3-hydroxyacyl-[acyl-carrier-protein] dehydratase (n-C12:0) | (R)-3-Hydroxydodecanoyl-[acyl-carrier protein] -> H2O + Trans-Dodec-2-enoyl-[acyl-carrier protein] | cytosol | 4.2.1.59 | WP_015405705.1 | -
Enoyl-[acyl-carrier-protein] reductase (NADH) (n-C12:0) | H+ + NADH + Trans-Dodec-2-enoyl-[acyl-carrier protein] -> Dodecanoyl-ACP (n-C12:0ACP) + NAD+ | cytosol | 2.3.1.- | WP_015403143.1 | -
3-oxoacyl-[acyl-carrier-protein] synthase (n-C14:0) | Dodecanoyl-ACP (n-C12:0ACP) + H+ + Malonyl-[acyl-carrier protein] -> 3-Oxotetradecanoyl-[acyl-carrier protein] + Acyl carrier protein + CO2 | cytosol | 2.3.1.86 | WP_015402408.1 or WP_015402423.1 or WP_015402430.1 or WP_015403230.1 or WP_015404787.1 or WP_015404793.1 | -
3-oxoacyl-[acyl-carrier-protein] reductase (n-C14:0) | 3-Oxotetradecanoyl-[acyl-carrier protein] + H+ + NADPH <-> (R)-3-Hydroxytetradecanoyl-[acyl-carrier protein] + NADP+ | cytosol | 2.3.1.86 | WP_015404551.1 or WP_015404791.1 | -
3-hydroxyacyl-[acyl-carrier-protein] dehydratase (n-C14:0) | (R)-3-Hydroxytetradecanoyl-[acyl-carrier protein] -> H2O + Trans-Tetradec-2-enoyl-[acyl-carrier protein] | cytosol | 4.2.1.59 | WP_015405705.1 | -
Enoyl-[acyl-carrier-protein] reductase (NADH) (n-C14:0) | H+ + NADH + Trans-Tetradec-2-enoyl-[acyl-carrier protein] -> Myristoyl-ACP (n-C14:0ACP) + NAD+ | cytosol | 2.3.1.- | WP_015403143.1 | -
3-oxoacyl-[acyl-carrier-protein] synthase (n-C16:0) | H+ + Malonyl-[acyl-carrier protein] + Myristoyl-ACP (n-C14:0ACP) -> 3-Oxohexadecanoyl-[acyl-carrier protein] + Acyl carrier protein + CO2 | cytosol | 2.3.1.86 | WP_015402408.1 or WP_015402423.1 or WP_015402430.1 or WP_015403230.1 or WP_015404787.1 or WP_015404793.1 | -
3-oxoacyl-[acyl-carrier-protein] reductase (n-C16:0) | 3-Oxohexadecanoyl-[acyl-carrier protein] + H+ + NADPH <-> R-3-hydroxypalmitoyl-[acyl-carrier protein] + NADP+ | cytosol | 2.3.1.86 | WP_015404551.1 or WP_015404791.1 | -
3-hydroxyacyl-[acyl-carrier-protein] dehydratase (n-C16:0) | R-3-hydroxypalmitoyl-[acyl-carrier protein] -> H2O + Trans-Hexadec-2-enoyl-[acyl-carrier protein] | cytosol | 4.2.1.59 | WP_015405705.1 | -
Enoyl-[acyl-carrier-protein] reductase (NADH) (n-C16:0) | H+ + NADH + Trans-Hexadec-2-enoyl-[acyl-carrier protein] -> NAD+ + Palmitoyl-ACP (n-C16:0ACP) | cytosol | 1.3.1.9 | WP_015403143.1 | -
3-oxoacyl-[acyl-carrier-protein] synthase (n-C18:0) | H+ + Malonyl-[acyl-carrier protein] + Palmitoyl-ACP (n-C16:0ACP) -> 3-Oxooctadecanoyl-[acyl-carrier protein] + Acyl carrier protein + CO2 | cytosol | 2.3.1.41 | WP_015402408.1 or WP_015402423.1 or WP_015402430.1 or WP_015403230.1 or WP_015404787.1 or WP_015404793.1 | -
3-oxoacyl-[acyl-carrier-protein] reductase (n-C18:0) | 3-Oxooctadecanoyl-[acyl-carrier protein] + H+ + NADPH <-> (R)-3-Hydroxyoctadecanoyl-[acyl-carrier protein] + NADP+ | cytosol | 1.1.1.100 | WP_015404551.1 or WP_015404791.1 | -
3-hydroxyacyl-[acyl-carrier-protein] dehydratase (n-C18:0) | (R)-3-Hydroxyoctadecanoyl-[acyl-carrier protein] -> H2O + Trans-octadec-2-enoyl-[acyl-carrier protein] | cytosol | 4.2.1.61 | WP_015405705.1 | -
Enoyl-[acyl-carrier-protein] reductase (NADH) (n-C18:0) | H+ + NADH + Trans-octadec-2-enoyl-[acyl-carrier protein] -> NAD+ + Octadecanoyl-ACP (n-C18:0ACP) | cytosol | 1.3.1.9 | WP_015403143.1 | -
Enoyl-[acyl-carrier-protein] reductase (NADPH) (n-C18:0) | H+ + NADPH + Trans-octadec-2-enoyl-[acyl-carrier protein] -> NADP+ + Octadecanoyl-ACP (n-C18:0ACP) | cytosol | 1.3.1.10 | WP_015403143.1 | -
Acyl-[acyl-carrier-protein] synthetase (n-C14:0) | Acyl carrier protein + ATP + Tetradecanoate (n-C14:0) -> AMP + Myristoyl-ACP (n-C14:0ACP) + Diphosphate | cytosol | 6.2.1.20 | WP_015403318.1 or WP_015405520.1 | -
Acyl-[acyl-carrier-protein] synthetase  (n-C14:1) | Acyl carrier protein + ATP + Tetradecenoate (n-C14:1) -> AMP + Diphosphate + Cis-tetradec-7-enoyl-[acyl-carrier protein] (n-C14:1) | cytosol | 6.2.1.20 | WP_015403318.1 or WP_015405520.1 | -
3-oxoacyl-[acyl-carrier-protein] synthase (n-C16:1) | H+ + Malonyl-[acyl-carrier protein] + Cis-tetradec-7-enoyl-[acyl-carrier protein] (n-C14:1) -> 3-oxo-cis-palm-9-eoyl-[acyl-carrier protein] + Acyl carrier protein + CO2 | cytosol | 2.3.1.41 | WP_015402408.1 or WP_015402423.1 or WP_015402430.1 or WP_015403230.1 or WP_015404787.1 or WP_015404793.1 | -
3-oxoacyl-[acyl-carrier-protein] reductase (n-C16:1) | 3-oxo-cis-palm-9-eoyl-[acyl-carrier protein] + H+ + NADPH -> (R)-3-hydroxy-cis-palm-9-eoyl-[acyl-carrier protein] + NADP+ | cytosol | 1.1.1.100 | WP_015404551.1 or WP_015404791.1 | -
3-hydroxyacyl-[acyl-carrier-protein] dehydratase (n-C16:1) | (R)-3-hydroxy-cis-palm-9-eoyl-[acyl-carrier protein] -> H2O + Trans-3-cis-9-palmitoleoyl-[acyl-carrier protein] | cytosol | 4.2.1.61 | WP_015405705.1 | -
Enoyl-[acyl-carrier-protein] reductase (NADH) (n-C16:1) | H+ + NADH + Trans-3-cis-9-palmitoleoyl-[acyl-carrier protein] -> Cis-hexadec-9-enoyl-[acyl-carrier protein] (n-C16:1) + NAD+ | cytosol | 1.3.1.9 | WP_015403143.1 | -
3-oxoacyl-[acyl-carrier-protein] synthase (n-C18:1) | H+ + Cis-hexadec-9-enoyl-[acyl-carrier protein] (n-C16:1) + Malonyl-[acyl-carrier protein] -> 3-oxo-cis-vacc-11-enoyl-[acyl-carrier protein] + Acyl carrier protein + CO2 | cytosol | 2.3.1.179 | WP_015402408.1 or WP_015402423.1 or WP_015402430.1 or WP_015403230.1 or WP_015404787.1 or WP_015404793.1 | -
3-oxoacyl-[acyl-carrier-protein] reductase (n-C18:1) | 3-oxo-cis-vacc-11-enoyl-[acyl-carrier protein] + H+ + NADPH -> (R)-3-hydroxy-cis-vacc-11-enoyl-[acyl-carrier protein] + NADP+ | cytosol | 1.1.1.100 | WP_015404551.1 or WP_015404791.1 | -
3-hydroxyacyl-[acyl-carrier-protein] dehydratase (n-C18:1) | (R)-3-hydroxy-cis-vacc-11-enoyl-[acyl-carrier protein] -> H2O + Trans-3-cis-11-vacceoyl-[acyl-carrier protein] | cytosol | 4.2.1.61 | WP_015405705.1 | -
Enoyl-[acyl-carrier-protein] reductase (NADH) (n-C18:1) | H+ + NADH + Trans-3-cis-11-vacceoyl-[acyl-carrier protein] -> NAD+ + Cis-octadec-11-enoyl-[acyl-carrier protein] (n-C18:1) | cytosol | 1.3.1.9 | WP_015403143.1 | -
Enoyl-[acyl-carrier-protein] reductase (NADPH) (n-C18:1) | H+ + NADPH + Trans-3-cis-11-vacceoyl-[acyl-carrier protein] -> NADP+ + Cis-octadec-11-enoyl-[acyl-carrier protein] (n-C18:1) | cytosol | 1.3.1.10 | WP_015403143.1 | -
Acyl-[acyl-carrier-protein] synthetase  (n-C16:0) | Acyl carrier protein + ATP + Hexadecanoate (n-C16:0) -> AMP + Palmitoyl-ACP (n-C16:0ACP) + Diphosphate | cytosol | 6.2.1.20 | WP_015403318.1 or WP_015405520.1 | -
Acyl-[acyl-carrier-protein] synthetase  (n-C16:1) | Acyl carrier protein + ATP + Hexadecenoate (n-C16:1) -> AMP + Cis-hexadec-9-enoyl-[acyl-carrier protein] (n-C16:1) + Diphosphate | cytosol | - | WP_015403318.1 or WP_015405520.1 | -
Acyl-[acyl-carrier-protein] synthetase  (n-C18:1) | Acyl carrier protein + ATP + Octadecenoate (n-C18:1) -> AMP + Cis-octadec-11-enoyl-[acyl-carrier protein] (n-C18:1) + Diphosphate | cytosol | - | WP_015403318.1 or WP_015405520.1 | -
Acyl-[acyl-carrier-protein] synthetase  (n-C18:0) | Acyl carrier protein + ATP + Octadecanoate (n-C18:0) -> AMP + Octadecanoyl-ACP (n-C18:0ACP) + Diphosphate | cytosol | 6.2.1.20 | WP_015403318.1 or WP_015405520.1 | -
Acyl-[acyl-carrier-protein] synthetase  (n-C12:0) | Acyl carrier protein + ATP + Dodecanoate (n-C12:0) -> AMP + Dodecanoyl-ACP (n-C12:0ACP) + Diphosphate | cytosol | 6.2.1. | WP_015403318.1 or WP_015405520.1 | -
Acyl-[acyl-carrier-protein] synthetase  (n-C10:0) | Acyl carrier protein + ATP + Decanoate (n-C10:0) -> AMP + Decanoyl-ACP (n-C10:0ACP) + Diphosphate | cytosol | 6.2.1.20 | WP_015403318.1 or WP_015405520.1 | -
Acyl-[acyl-carrier-protein] synthetase  (n-C8:0) | Acyl carrier protein + ATP + Octanoate (n-C8:0) -> AMP + Octanoyl-ACP (n-C8:0ACP) + Diphosphate | cytosol | 6.2.1. | WP_015403318.1 or WP_015405520.1 | -
Enoyl-[acyl-carrier-protein] reductase (NADPH) (n-C16:1) | H+ + NADPH + Trans-3-cis-9-palmitoleoyl-[acyl-carrier protein] -> Cis-hexadec-9-enoyl-[acyl-carrier protein] (n-C16:1) + NADP+ | cytosol | 1.3.1.10 | WP_015403143.1 | -
Enoyl-[acyl-carrier-protein] reductase (NADPH) (n-C16:0) | H+ + NADPH + Trans-Hexadec-2-enoyl-[acyl-carrier protein] -> NADP+ + Palmitoyl-ACP (n-C16:0ACP) | cytosol | 1.3.1.10 | WP_015403143.1 | -
Enoyl-[acyl-carrier-protein] reductase (NADPH) (n-C14:0) | H+ + NADPH + Trans-Tetradec-2-enoyl-[acyl-carrier protein] -> Myristoyl-ACP (n-C14:0ACP) + NADP+ | cytosol | 2.3.1.86 | WP_015403143.1 | -
Enoyl-[acyl-carrier-protein] reductase (NADPH) (n-C12:0) | H+ + NADPH + Trans-Dodec-2-enoyl-[acyl-carrier protein] -> Dodecanoyl-ACP (n-C12:0ACP) + NADP+ | cytosol | 2.3.1.86 | WP_015403143.1 | -
Enoyl-[acyl-carrier-protein] reductase (NADPH) (n-C10:0) | H+ + NADPH + Trans-Dec-2-enoyl-[acyl-carrier protein] -> Decanoyl-ACP (n-C10:0ACP) + NADP+ | cytosol | 2.3.1.86 | WP_015403143.1 | -
Trans-2-decenoyl-ACP isomerase | Trans-Dec-2-enoyl-[acyl-carrier protein] <-> Cis-dec-3-enoyl-[acyl-carrier protein] (n-C10:1) | cytosol | - | WP_015405705.1 | -
3-oxoacyl-[acyl-carrier-protein] synthase (n-C12:1) | Cis-dec-3-enoyl-[acyl-carrier protein] (n-C10:1) + H+ + Malonyl-[acyl-carrier protein] -> 3-oxo-cis-dodec-5-enoyl-[acyl-carrier protein] + Acyl carrier protein + CO2 | cytosol | 2.3.1.41 | WP_015402408.1 or WP_015402423.1 or WP_015402430.1 or WP_015403230.1 or WP_015404787.1 or WP_015404793.1 | -
3-oxoacyl-[acyl-carrier-protein] reductase (n-C12:1) | 3-oxo-cis-dodec-5-enoyl-[acyl-carrier protein] + H+ + NADPH -> (R)-3-hydroxy-cis-dodec-5-enoyl-[acyl-carrier protein] + NADP+ | cytosol | 1.1.1.100 | WP_015404551.1 or WP_015404791.1 | -
3-hydroxyacyl-[acyl-carrier-protein] dehydratase (n-C12:1) | (R)-3-hydroxy-cis-dodec-5-enoyl-[acyl-carrier protein] -> H2O + Trans-3-cis-5-dodecenoyl-[acyl-carrier protein] | cytosol | 4.2.1.61 | WP_015405705.1 | -
Enoyl-[acyl-carrier-protein] reductase (NADH) (n-C12:1) | H+ + NADH + Trans-3-cis-5-dodecenoyl-[acyl-carrier protein] -> Cis-dodec-5-enoyl-[acyl-carrier protein] (n-C12:1) + NAD+ | cytosol | 1.3.1.9 | WP_015403143.1 | -
3-oxoacyl-[acyl-carrier-protein] synthase (n-C14:1) | Cis-dodec-5-enoyl-[acyl-carrier protein] (n-C12:1) + H+ + Malonyl-[acyl-carrier protein] -> 3-oxo-cis-myristol-7-eoyl-[acyl-carrier protein] + Acyl carrier protein + CO2 | cytosol | 2.3.1.41 | WP_015402408.1 or WP_015402423.1 or WP_015402430.1 or WP_015403230.1 or WP_015404787.1 or WP_015404793.1 | -
3-oxoacyl-[acyl-carrier-protein] reductase (n-C14:1) | 3-oxo-cis-myristol-7-eoyl-[acyl-carrier protein] + H+ + NADPH -> (R)-3-hydroxy-cis-myristol-7-eoyl-[acyl-carrier protein] + NADP+ | cytosol | 1.1.1.100 | WP_015404551.1 or WP_015404791.1 | -
3-hydroxyacyl-[acyl-carrier-protein] dehydratase (n-C14:1) | (R)-3-hydroxy-cis-myristol-7-eoyl-[acyl-carrier protein] -> H2O + Trans-3-cis-7-myristoleoyl-[acyl-carrier protein] | cytosol | 4.2.1.61 | WP_015405705.1 | -
Enoyl-[acyl-carrier-protein] reductase (NADH) (n-C14:1) | H+ + NADH + Trans-3-cis-7-myristoleoyl-[acyl-carrier protein] -> NAD+ + Cis-tetradec-7-enoyl-[acyl-carrier protein] (n-C14:1) | cytosol | 1.3.1.9 | WP_015403143.1 | -
Enoyl-[acyl-carrier-protein] reductase (NADPH) (n-C14:1) | H+ + NADPH + Trans-3-cis-7-myristoleoyl-[acyl-carrier protein] -> NADP+ + Cis-tetradec-7-enoyl-[acyl-carrier protein] (n-C14:1) | cytosol | 1.3.1.10 | WP_015403143.1 | -
Enoyl-[acyl-carrier-protein] reductase (NADPH) (n-C12:1) | H+ + NADPH + Trans-3-cis-5-dodecenoyl-[acyl-carrier protein] -> Cis-dodec-5-enoyl-[acyl-carrier protein] (n-C12:1) + NADP+ | cytosol | 1.3.1.10 | WP_015403143.1 | -
Enoyl-[acyl-carrier-protein] reductase (NADPH) (n-C8:0) | H+ + NADPH + Trans-Oct-2-enoyl-[acyl-carrier protein] -> NADP+ + Octanoyl-ACP (n-C8:0ACP) | cytosol | 2.3.1.86 | WP_015403143.1 | -
Enoyl-[acyl-carrier-protein] reductase (NADPH) (n-C6:0) | H+ + NADPH + Trans-Hex-2-enoyl-[acyl-carrier protein] -> Hexanoyl-ACP (n-C6:0ACP) + NADP+ | cytosol | 2.3.1.86 | WP_015403143.1 | -
Enoyl-[acyl-carrier-protein] reductase (NADPH) (n-C4:0) | But-2-enoyl-[acyl-carrier protein] + H+ + NADPH -> Butyryl-ACP (n-C4:0ACP) + NADP+ | cytosol | 2.3.1.86 | WP_015403143.1 | -
D-alanine-D-alanine ligase (reversible) | 2 D-Alanine + ATP <-> ADP + D-Alanyl-D-alanine + H+ + Phosphate | cytosol | 6.3.2.4 | WP_015402393.1 or WP_015402394.1 or WP_015404101.1 | -
UDP-N-acetylmuramoyl-L-alanyl-D-glutamyl-meso-2,6-diaminopimeloyl-D-alanyl-D-alanine synthetase | D-Alanyl-D-alanine + ATP + UDP-N-acetylmuramoyl-L-alanyl-D-gamma-glutamyl-meso-2,6-diaminopimelate -> ADP + H+ + Phosphate + UDP-N-acetylmuramoyl-L-alanyl-D-glutamyl-meso-2,6-diaminopimeloyl-D-alanyl-D-alanine | cytosol | 6.3.2.10 | WP_015403983.1 or WP_041916471.1 | -
Phospho-N-acetylmuramoyl-pentapeptide-transferase (meso-2,6-diaminopimelate) | Undecaprenyl phosphate + UDP-N-acetylmuramoyl-L-alanyl-D-glutamyl-meso-2,6-diaminopimeloyl-D-alanyl-D-alanine -> Undecaprenyl-diphospho-N-acetylmuramoyl-L-alanyl-D-glutamyl-meso-2,6-diaminopimeloyl-D-alanyl-D-alanine + UMP | cytosol | 2.7.8.13 | WP_015405686.1 | -
UDP-N-acetylglucosamine-N-acetylmuramyl-(pentapeptide)pyrophosphoryl-undecaprenol N-acetylglucosamine transferase | UDP-N-acetyl-D-glucosamine + Undecaprenyl-diphospho-N-acetylmuramoyl-L-alanyl-D-glutamyl-meso-2,6-diaminopimeloyl-D-alanyl-D-alanine -> H+ + Undecaprenyl-diphospho-N-acetylmuramoyl-(N-acetylglucosamine)-L-ala-D-glu-meso-2,6-diaminopimeloyl-D-ala-D-ala + UDP | cytosol | 2.4.1.227 | WP_015405684.1 | -
Fatty-acid-CoA ligase (decanoate transport via vectoral Co-A coupling) | ATP [cytosol] + CoA [cytosol] + Decanoate (n-C10:0) [periplasm] + H+ [periplasm] -> AMP [cytosol] + Decanoyl-CoA (n-C10:0CoA) [cytosol] + H+ [cytosol] + Diphosphate [cytosol] | several | - | WP_015404088.1 or WP_015405208.1 | -
Fatty-acid-CoA thioesterase (decanoate) | Decanoyl-CoA (n-C10:0CoA) + H2O -> CoA + Decanoate (n-C10:0) + H+ | cytosol | 3.1.2.2 | - | -
Fatty-acid-CoA ligase (dodecanoate transport via vectoral Co-A coupling) | ATP [cytosol] + CoA [cytosol] + Dodecanoate (n-C12:0) [periplasm] + H+ [periplasm] -> AMP [cytosol] + Dodecanoyl-CoA (n-C12:0CoA) [cytosol] + H+ [cytosol] + Diphosphate [cytosol] | several | - | WP_015404088.1 or WP_015405208.1 | -
Fatty-acid-CoA thioesterase (dodecanoate) | Dodecanoyl-CoA (n-C12:0CoA) + H2O -> CoA + Dodecanoate (n-C12:0) + H+ | cytosol | 3.1.2.2 | - | -
Fatty-acid-CoA ligase (tetradecanoate transport via vectoral Co-A coupling) | ATP [cytosol] + CoA [cytosol] + H+ [periplasm] + Tetradecanoate (n-C14:0) [periplasm] -> AMP [cytosol] + H+ [cytosol] + Diphosphate [cytosol] + Tetradecanoyl-CoA (n-C14:0CoA) [cytosol] | several | - | WP_015404088.1 or WP_015405208.1 | -
Fatty-acid-CoA thioesterase (tetradecanoate) | H2O + Tetradecanoyl-CoA (n-C14:0CoA) -> CoA + H+ + Tetradecanoate (n-C14:0) | cytosol | 3.1.2.2 | WP_015404420.1 | -
Fatty-acid-CoA ligase (tetradecenoate transport via vectoral Co-A coupling) | ATP [cytosol] + CoA [cytosol] + H+ [periplasm] + Tetradecenoate (n-C14:1) [periplasm] -> AMP [cytosol] + H+ [cytosol] + Diphosphate [cytosol] + Tetradecenoyl-CoA (n-C14:1CoA) [cytosol] | several | - | WP_015404088.1 or WP_015405208.1 | -
Fatty-acid-CoA thioesterase (tetradecenoate) | H2O + Tetradecenoyl-CoA (n-C14:1CoA) -> CoA + H+ + Tetradecenoate (n-C14:1) | cytosol | - | - | -
Fatty-acid-CoA ligase (hexadecanoate transport via vectoral Co-A coupling) | ATP [cytosol] + CoA [cytosol] + H+ [periplasm] + Hexadecanoate (n-C16:0) [periplasm] -> AMP [cytosol] + H+ [cytosol] + Palmitoyl-CoA (n-C16:0CoA) [cytosol] + Diphosphate [cytosol] | several | - | WP_015404088.1 or WP_015405208.1 | -
Fatty-acid-CoA thioesterase (hexadecanoate) | H2O + Palmitoyl-CoA (n-C16:0CoA) -> CoA + H+ + Hexadecanoate (n-C16:0) | cytosol | 3.1.2.22 | WP_015404420.1 | -
Fatty-acid-CoA ligase (hexadecenoate transport via vectoral Co-A coupling) | ATP [cytosol] + CoA [cytosol] + H+ [periplasm] + Hexadecenoate (n-C16:1) [periplasm] -> AMP [cytosol] + H+ [cytosol] + Hexadecenoyl-CoA (n-C16:1CoA) [cytosol] + Diphosphate [cytosol] | several | - | WP_015404088.1 or WP_015405208.1 | -
Fatty-acid-CoA thioesterase (hexadecenoate) | H2O + Hexadecenoyl-CoA (n-C16:1CoA) -> CoA + H+ + Hexadecenoate (n-C16:1) | cytosol | - | WP_015404420.1 | -
Fatty-acid-CoA ligase (octadecanoate transport via vectoral Co-A coupling) | ATP [cytosol] + CoA [cytosol] + H+ [periplasm] + Octadecanoate (n-C18:0) [periplasm] -> AMP [cytosol] + H+ [cytosol] + Diphosphate [cytosol] + Stearoyl-CoA (n-C18:0CoA) [cytosol] | several | - | WP_015404088.1 or WP_015405208.1 | -
Fatty-acid-CoA thioesterase (octadecanoate) | H2O + Stearoyl-CoA (n-C18:0CoA) -> CoA + H+ + Octadecanoate (n-C18:0) | cytosol | 3.1.2.2 | - | -
Fatty-acid-CoA ligase (octadecenoate transport via vectoral Co-A coupling) | ATP [cytosol] + CoA [cytosol] + H+ [periplasm] + Octadecenoate (n-C18:1) [periplasm] -> AMP [cytosol] + H+ [cytosol] + Octadecenoyl-CoA (n-C18:1CoA) [cytosol] + Diphosphate [cytosol] | several | - | WP_015404088.1 or WP_015405208.1 | -
Fatty-acid-CoA thioesterase (octadecenoate) | H2O + Octadecenoyl-CoA (n-C18:1CoA) -> CoA + H+ + Octadecenoate (n-C18:1) | cytosol | - | - | -
Fatty-acid-CoA ligase (hexanoate transport via vectoral Co-A coupling) | ATP [cytosol] + CoA [cytosol] + H+ [periplasm] + Hexanoate (n-C6:0) [periplasm] -> AMP [cytosol] + H+ [cytosol] + Hexanoyl-CoA (n-C6:0CoA) [cytosol] + Diphosphate [cytosol] | several | - | WP_015404088.1 or WP_015405208.1 | -
Fatty-acid-CoA ligase (octanoate transport via vectoral Co-A coupling) | ATP [cytosol] + CoA [cytosol] + H+ [periplasm] + Octanoate (n-C8:0) [periplasm] -> AMP [cytosol] + H+ [cytosol] + Octanoyl-CoA (n-C8:0CoA) [cytosol] + Diphosphate [cytosol] | several | - | WP_015404088.1 or WP_015405208.1 | -
Fatty-acid-CoA thioesterase (octanoate) | H2O + Octanoyl-CoA (n-C8:0CoA) -> CoA + H+ + Octanoate (n-C8:0) | cytosol | - | - | -
Glucosamine-1-phosphate N-acetyltransferase | Acetyl-CoA + D-Glucosamine 1-phosphate -> N-Acetyl-D-glucosamine 1-phosphate + CoA + H+ | cytosol | 2.3.1.157 | WP_015402658.1 or WP_015404144.1 | -
UDP-N-acetylglucosamine diphosphorylase | N-Acetyl-D-glucosamine 1-phosphate + H+ + UTP -> Diphosphate + UDP-N-acetyl-D-glucosamine | cytosol | 2.7.7.23 | WP_015402658.1 or WP_015404144.1 | -
UDP-N-acetylglucosamine:undecaprenylphosphate N-acetylglucosamine -1-phosphate transferase | UDP-N-acetyl-D-glucosamine + Undecaprenyl phosphate -> UMP + Undecaprenyl diphospho N-acetyl-glucosamine | cytosol | - | WP_015404038.1 | -
UDP-N-acetylglucosamine 1-carboxyvinyltransferase | Phosphoenolpyruvate + UDP-N-acetyl-D-glucosamine -> Phosphate + UDP-N-acetyl-3-O-(1-carboxyvinyl)-D-glucosamine | cytosol | 2.5.1.7 | WP_015404728.1 | -
UDP-N-acetylenolpyruvoylglucosamine reductase | H+ + NADPH + UDP-N-acetyl-3-O-(1-carboxyvinyl)-D-glucosamine -> NADP+ + UDP-N-acetylmuramate | cytosol | 1.3.1.98 | WP_015405682.1 | -
UDP-N-acetylmuramoyl-L-alanine synthetase | L-Alanine + ATP + UDP-N-acetylmuramate -> ADP + H+ + Phosphate + UDP-N-acetylmuramoyl-L-alanine | cytosol | 6.3.2.8 | WP_015405683.1 | -
UDP-N-acetylmuramoyl-L-alanyl-D-glutamate synthetase | ATP + D-Glutamate + UDP-N-acetylmuramoyl-L-alanine -> ADP + H+ + Phosphate + UDP-N-acetylmuramoyl-L-alanyl-D-glutamate | cytosol | 6.3.2.9 | WP_015405685.1 | -
UDP-N-acetylmuramoyl-L-alanyl-D-glutamyl-meso-2,6-diaminopimelate synthetase | Meso-2,6-Diaminoheptanedioate + ATP + UDP-N-acetylmuramoyl-L-alanyl-D-glutamate -> ADP + H+ + Phosphate + UDP-N-acetylmuramoyl-L-alanyl-D-gamma-glutamyl-meso-2,6-diaminopimelate | cytosol | 6.3.2.13 | WP_041916471.1 | -
Glucose-1-phosphate thymidylyltransferase | DTTP + D-Glucose 1-phosphate + H+ -> DTDPglucose + Diphosphate | cytosol | 2.7.7.24 | WP_015404016.1 or WP_015404218.1 | -
DTDPglucose 4,6-dehydratase | DTDPglucose -> DTDP-4-dehydro-6-deoxy-D-glucose + H2O | cytosol | 4.2.1.46 | WP_015404641.1 or WP_015405620.1 | -
DTDP-4-dehydrorhamnose 3,5-epimerase | DTDP-4-dehydro-6-deoxy-D-glucose -> DTDP-4-dehydro-6-deoxy-L-mannose | cytosol | 5.1.3.13 | WP_015405619.1 | -
DTDP-4-dehydrorhamnose reductase | DTDP-4-dehydro-6-deoxy-L-mannose + H+ + NADPH -> DTDP-L-rhamnose + NADP+ | cytosol | 1.1.1.133 | WP_015404015.1 | -
UTP-glucose-1-phosphate uridylyltransferase (irreversible) | D-Glucose 1-phosphate + H+ + UTP -> Diphosphate + UDPglucose | cytosol | 2.7.7.9 | WP_015404034.1 | -
UDPglucose 6-dehydrogenase | H2O + 2 NAD+ + UDPglucose -> 3 H+ + 2 NADH + UDP-D-glucuronate | cytosol | 1.1.1.22 | WP_015405595.1 | -
Glutamine-fructose-6-phosphate transaminase | D-Fructose 6-phosphate + L-Glutamine -> D-Glucosamine 6-phosphate + L-Glutamate | cytosol | 2.6.1.16 | WP_015405708.1 | -
Phosphoglucosamine mutase | D-Glucosamine 1-phosphate <-> D-Glucosamine 6-phosphate | cytosol | 5.4.2.10 | WP_015404478.1 | -
Glutamate racemase | D-Glutamate <-> L-Glutamate | cytosol | 5.1.1.3 | WP_015404374.1 | -
Murein D,D-carboxypeptidase (murein5px4p) (periplasm) | H2O + Two disacharide linked murein units, pentapeptide crosslinked tetrapeptide (A2pm->D-ala) (middle of chain) -> D-Alanine + Two disacharide linked murein units, tetrapeptide corsslinked tetrapeptide (A2pm->D-ala) (middle of chain) | extracellular space | 3.4.16.4 | WP_015403940.1 | -
Murein D,D-carboxypeptidase (murein5px4px4p) (periplasm) | H2O + Three disacharide linked murein units (pentapeptide crosslinked tetrapeptide (A2pm->D-ala) tetrapeptide corsslinked tetrapeptide (A2pm->D-ala)) (middle of chain) -> D-Alanine + Three disacharide linked murein units (tetrapeptide crosslinked tetrapeptide (A2pm->D-ala) & tetrapeptide corsslinked tetrapeptide (A2pm->D-ala)) (middle of chain) | extracellular space | 3.4.16.4 | WP_015403940.1 | -
Murein D,D-carboxypeptidase (murein5p5p) (periplasm) | H2O + Two linked disacharide pentapeptide murein units (uncrosslinked, middle of chain) -> D-Alanine + Two linked disacharide pentapeptide and tetrapeptide murein units (uncrosslinked, middle of chain) | extracellular space | 3.4.16.4 | WP_015403940.1 | -
Murein D,D-carboxypeptidase (murein5p4p) (periplasm) | H2O + Two linked disacharide pentapeptide and tetrapeptide murein units (uncrosslinked, middle of chain) -> D-Alanine + Two linked disacharide tetrapeptide murein units (uncrosslinked, middle of chain) | extracellular space | 3.4.16.4 | WP_015403940.1 | -
Murein D,D-carboxypeptidase (murein5p3p) (periplasm) | H2O + Two linked disacharide pentapeptide and tripeptide murein units (uncrosslinked, middle of chain) -> D-Alanine + Two linked disacharide tetrapeptide and tripeptide murein units (uncrosslinked, middle of chain) | extracellular space | 3.4.16.4 | WP_015403940.1 | -
Myo-inositol 1-phosphatase | H2O + 1D-myo-Inositol 1-phosphate -> Myo-Inositol + Phosphate | cytosol | 3.1.3.25 | WP_015404668.1 | -
Undecaprenyl-diphosphatase | H2O + Undecaprenyl diphosphate -> H+ + Phosphate + Undecaprenyl phosphate | cytosol | - | WP_015403102.1 | -
Undecaprenyl phosphate 4-amino-4-deoxy L-arabinose synthase | Undecaprenyl phosphate + Uridine 5''-diphospho-{beta}-4-deoxy-4-amino-L-arabinose -> Undecaprenyl phosphate-4-amino-4-deoxy-L-arabinose + UDP | cytosol | - | WP_015404205.1 or WP_015404703.1 | -
Undecaprenyl-diphosphatase (periplasm) | H2O + Undecaprenyl diphosphate -> H+ + Phosphate + Undecaprenyl phosphate | extracellular space | - | WP_015403102.1 | -
Undecaprenyl-diphosphatase (periplasm) | H2O + Undecaprenyl diphosphate -> H+ + Phosphate + Undecaprenyl phosphate | periplasm | - | WP_015403102.1 | -
UDPgalactopyranose mutase | UDPgalactose -> UDP-D-galacto-1,4-furanose | cytosol | 5.4.99.9 | - | -
GDP-mannose phyrophosphatase | GDP-D-mannose + H2O -> GMP + 2 H+ + D-Mannose 1-phosphate | cytosol | 3.6.1.21 | - | -
Mannose-1-phosphate guanylyltransferase (GDP) | GDP + H+ + D-Mannose 1-phosphate -> GDP-D-mannose + Phosphate | cytosol | 2.7.7.22 | WP_015404018.1 or WP_015405702.1 | -

Genes: WP_015405705.1, WP_015404551.1, WP_015404791.1, WP_015402408.1, WP_015402423.1, WP_015402430.1, WP_015403230.1, WP_015404787.1, WP_015404793.1, WP_015403318.1, WP_015405520.1, WP_015404038.1, WP_015402393.1, WP_015402394.1, WP_015404101.1, WP_015403143.1, WP_015404420.1, WP_015404088.1, WP_015405208.1, WP_015402658.1, WP_015404144.1, WP_015404016.1, WP_015404218.1, WP_015404034.1, WP_015405708.1, WP_015404374.1, WP_015404018.1, WP_015405702.1, WP_015403940.1, WP_015404668.1, WP_015405686.1, WP_015404478.1, WP_015405619.1, WP_015404015.1, WP_015404641.1, WP_015405620.1, WP_041916471.1, WP_015404728.1, WP_015405684.1, WP_015405685.1, WP_015405683.1, WP_015405682.1, WP_015403102.1, WP_015405595.1, WP_015403983.1, WP_015404205.1, WP_015404703.1

Subsystem: Cell Envelope Biosynthesis